# Glycolysis / Gluconeogenesis - Solanum verrucosum
KEGG pathway sver00010
Organism: Solanum verrucosum (Eukaryotes > Plants > Eudicots > Nightshade family)
Projected from a reference pathway through KEGG orthologs, so not all of it need apply to this organism.
Only part of this genome's gene assignments is listed here.
Class: Metabolism > Carbohydrate metabolism

Glycolysis is the process of converting glucose into pyruvate and generating small amounts of ATP (energy) and NADH (reducing power). It is a central pathway that produces important precursor metabolites: six-carbon compounds of glucose-6P and fructose-6P and three-carbon compounds of glycerone-P, glyceraldehyde-3P, glycerate-3P, phosphoenolpyruvate, and pyruvate. Acetyl-CoA, another important precursor metabolite, is produced by oxidative decarboxylation of pyruvate. When the enzyme genes of this pathway are examined in completely sequenced genomes, the reaction steps of three-carbon compounds from glycerone-P to pyruvate form a conserved core module, which is found in almost all organisms and which sometimes contains operon structures in bacterial genomes. Gluconeogenesis is a synthesis pathway of glucose from noncarbohydrate precursors. It is essentially a reversal of glycolysis with minor variations of alternative paths.

## Gluconeogenesis, oxaloacetate => fructose-6P (module M00003, complete in this genome)
1. Oxaloacetate => Phosphoenolpyruvate. ATP + Oxaloacetate <=> ADP + Phosphoenolpyruvate + CO2 (R00341, EC 4.1.1.49). Catalysed by phosphoenolpyruvate carboxykinase (ATP): 125819886, 125840806.
2. Phosphoenolpyruvate <=> 2-Phospho-D-glycerate. Reaction R00658.
3. 2-Phospho-D-glycerate <=> 3-Phospho-D-glycerate (R01518, EC 5.4.2.11, 5.4.2.12). Catalysed by 2,3-bisphosphoglycerate-independent phosphoglycerate mutase: 125835430; 2,3-bisphosphoglycerate-dependent phosphoglycerate mutase: 125840187.
4. 3-Phospho-D-glycerate <=> 3-Phospho-D-glyceroyl phosphate. ATP + 3-Phospho-D-glycerate <=> ADP + 3-Phospho-D-glyceroyl phosphate (R01512, EC 2.7.2.3). Catalysed by phosphoglycerate kinase: 125809452, 125825499.
5. 3-Phospho-D-glyceroyl phosphate <=> D-Glyceraldehyde 3-phosphate. Reaction R01061 or R01063.
6. D-Glyceraldehyde 3-phosphate <=> Glycerone phosphate. Reaction R01015.
7. Glycerone phosphate + D-Glyceraldehyde 3-phosphate <=> D-Fructose 1,6-bisphosphate. Reaction R01068.
8. D-Fructose 1,6-bisphosphate => D-Fructose 6-phosphate. D-Fructose 1,6-bisphosphate + H2O <=> D-Fructose 6-phosphate + Orthophosphate (R00762, EC 3.1.3.11). Catalysed by fructose-1,6-bisphosphatase I: 125816258.

## Further reactions
alpha-D-Glucose => alpha-D-Glucose 6-phosphate. ATP + alpha-D-Glucose <=> ADP + alpha-D-Glucose 6-phosphate (R01786, EC 2.7.1.1). Catalysed by hexokinase: 125822245, 125827667.
Phosphoenolpyruvate => Pyruvate. ATP + Pyruvate <=> ADP + Phosphoenolpyruvate (R00200, EC 2.7.1.40). Catalysed by pyruvate kinase: 125833201.
Enzyme N6-(dihydrolipoyl)lysine <=> Enzyme N6-(lipoyl)lysine. Enzyme N6-(dihydrolipoyl)lysine + NAD+ <=> Enzyme N6-(lipoyl)lysine + NADH + H+ (R07618, EC 1.8.1.4). Catalysed by dihydrolipoyl dehydrogenase: 125828709.
beta-D-Glucose => beta-D-Glucose 6-phosphate. ATP + beta-D-Glucose <=> ADP + beta-D-Glucose 6-phosphate (R01600, EC 2.7.1.1). Catalysed by hexokinase: 125822245, 125827667.
2,3-Bisphospho-D-glycerate => 2-Phospho-D-glycerate. 2,3-Bisphospho-D-glycerate + H2O <=> 2-Phospho-D-glycerate + Orthophosphate (R09532, EC 3.1.3.80). Catalysed by multiple inositol-polyphosphate phosphatase / 2,3-bisphosphoglycerate 3-phosphatase: 125819365.
Pyruvate <=> Phosphoenolpyruvate. ATP + Pyruvate + Orthophosphate <=> AMP + Phosphoenolpyruvate + Diphosphate (R00206, EC 2.7.9.1). Catalysed by pyruvate, orthophosphate dikinase: 125823771.
Acetaldehyde <=> Acetate. Acetaldehyde + NAD+ + H2O <=> Acetate + NADH + H+ (R00710, EC 1.2.1.3). Catalysed by aldehyde dehydrogenase family 7 member A1: 125820620.
Ethanol <=> Acetaldehyde. Ethanol + NAD+ <=> Acetaldehyde + NADH + H+ (R00754, EC 1.1.1.1). Catalysed by S-(hydroxymethyl)glutathione dehydrogenase / alcohol dehydrogenase: 125814249, 125814250, 125820420, 125827943; alcohol dehydrogenase class-P: 125838177.

## Modules complete in this genome
Gluconeogenesis, oxaloacetate => fructose-6P (M00003)
Glycolysis (Embden-Meyerhof pathway), glucose => pyruvate (M00001)
